A KEGG organism pathway
Organism: Bacteroides helcogenes (Prokaryotes > Bacteria > Bacteroidota > Bacteroides)
Projected from a reference pathway through KEGG orthologs, so not all of it need apply to this organism.

[Reactions]
* Phenylacetic acid => Phenylacetyl-CoA. ATP + Phenylacetic acid + CoA <=> AMP + Diphosphate + Phenylacetyl-CoA (R02539, EC 6.2.1.30). Catalysed by phenylacetate-CoA ligase: Bache_2134.
* Phenylpyruvate <=> L-Phenylalanine. L-Phenylalanine + 2-Oxoglutarate <=> Phenylpyruvate + L-Glutamate (R00694, EC 2.6.1.1, 2.6.1.9). Catalysed by aspartate aminotransferase: Bache_2087, Bache_0214; histidinol-phosphate aminotransferase: Bache_2986.

Name of this pathway: Phenylalanine metabolism - Bacteroides helcogenes
KEGG pathway bhl00360
Class: Metabolism > Amino acid metabolism
